Organism: Ornithinimicrobium ciconiae. Proteins placed by automatic annotation (unreviewed entries).

Sub-pathway: L-leucine from 3-methyl-2-oxobutanoate
Step 1 of 4: 2-isopropylmalate synthase (EC 2.3.3.13). Genes: leuA (FNH13_16310, A0A516GDU8)
  3-methyl-2-oxobutanoate + acetyl-CoA + H2O = (2S)-2-isopropylmalate + CoA + H(+) [RHEA:21524]
Step 2 of 4: 3-isopropylmalate dehydratase (EC 4.2.1.33). Genes: leuD (FNH13_16295, A0A516GDW1), leuC (FNH13_16290, A0A516GEB9)
  (2R,3S)-3-isopropylmalate = (2S)-2-isopropylmalate [RHEA:32287]
Step 4 of 4: branched-chain-amino-acid transaminase (EC 2.6.1.42). Genes: FNH13_15765 (A0A516GDK8)
  L-valine + 2-oxoglutarate = 3-methyl-2-oxobutanoate + L-glutamate [RHEA:24813]
  L-leucine + 2-oxoglutarate = 4-methyl-2-oxopentanoate + L-glutamate [RHEA:18321]
  L-isoleucine + 2-oxoglutarate = (S)-3-methyl-2-oxopentanoate + L-glutamate [RHEA:24801]

Pathway: L-leucine biosynthesis (amino-acid biosynthesis) in Ornithinimicrobium ciconiae.
